Sulfur metabolism in Paramormyrops kingsleyae

Class: Energy metabolism. Proteins placed by automatic annotation (unreviewed entries).

Member: sulfite oxidase (EC 1.8.3.1). Genes: ENSPKIG00000004195.1 (A0A3B3RJD7)
  sulfite + O2 + H2O = sulfate + H2O2 [RHEA:24600]
